One subsystem of EMBL GEMs Rhodococcus zopfii NBRC 100606 JCM 9919, a genome-scale metabolic model of Rhodococcus zopfii NBRC 100606 JCM 9919: 3 reactions and 9 genes.
The model file names no subsystems; reactions are grouped by the subsystem or pathway that their identifiers have in BiGG, VMH, KEGG or MetaCyc, so a group may be only a fragment of its pathway.

- Crotonoyl-CoA + H+ + NADH => Butanoyl-CoA + NAD+ in the cytosol. Acyl-CoA dehydrogenase (butanoyl-CoA) (EC 1.3.99.2), encoded by WP_072809543.1 or WP_072813986.1 or WP_072815073.1 or WP_072816161.1.
- H+ + Trans-Hex-2-enoyl-CoA + NADH => Hexanoyl-CoA (n-C6:0CoA) + NAD+ in the cytosol. Acyl-CoA dehydrogenase (hexanoyl-CoA) (EC 1.3.1.44), encoded by WP_072809543.1 or WP_072815073.1.
- ATP + CoA + Tetradecanoate (n-C14:0) => AMP + Diphosphate + Tetradecanoyl-CoA (n-C14:0CoA) in the cytosol. Fatty acid  CoA ligase  tetradecanoate, encoded by WP_072811360.1 or WP_072812114.1 or WP_072814078.1 or WP_083583794.1 or WP_083583876.1.

Genes: WP_072809543.1, WP_072813986.1, WP_072815073.1, WP_072816161.1, WP_072811360.1, WP_072812114.1, WP_072814078.1, WP_083583794.1, WP_083583876.1

Subsystem: Fatty Acid Degradation